Organism: Selaginella moellendorffii
Source: MapMan bin assignment (PLAZA 5.0)

Genes assigned to this bin (1):
- SMO118G0076

MapMan bin: Protein modification > cysteine disulfide formation > endoplasmic reticulum > thiol-disulfide oxidoreductase (ERO)
Identifier: 18.12.1.1
Parent bin: Protein modification > cysteine disulfide formation > endoplasmic reticulum
